A KEGG organism pathway
Organism: Pseudomonas rhizosphaerae (Prokaryotes > Bacteria > other Gammaproteobacteria > Pseudomonas)
Derived from the reference map by orthology, which does not show that the pathway is active here.

Genes
- LT40_05460: long-chain fatty acid--CoA ligase [K01897; EC 6.2.1.3]
- LT40_05465: long-chain fatty acid--CoA ligase [K01897; EC 6.2.1.3]
- LT40_11230: NADH pyrophosphatase [K03426; EC 3.6.1.22]
- LT40_10155: serine--glyoxylate aminotransferase [K00830; EC 2.6.1.44, 2.6.1.45, 2.6.1.51]
- LT40_11535: isocitrate dehydrogenase [K00031; EC 1.1.1.42]
- LT40_06955: hydroxymethylglutaryl-CoA lyase [K01640; EC 4.1.3.4]
- LT40_07850: hydroxymethylglutaryl-CoA lyase [K01640; EC 4.1.3.4]
- LT40_00050: catalase [K03781; EC 1.11.1.6]
- katE (LT40_16000): hydroperoxidase [K03781; EC 1.11.1.6]
- LT40_18800: catalase [K03781; EC 1.11.1.6]
- LT40_02990: superoxide dismutase [K04565; EC 1.15.1.1]
- LT40_03800: superoxide dismutase [K04564; EC 1.15.1.1]
- LT40_04260: superoxide dismutase [K04564; EC 1.15.1.1]

This pathway is Peroxisome - Pseudomonas rhizosphaerae.
KEGG pathway prh04146
Class: Cellular Processes > Transport and catabolism

Peroxisomes are essential organelles that play a key role in redox signalling and lipid homeostasis. They contribute to many crucial metabolic processes such as fatty acid oxidation, biosynthesis of ether lipids and free radical detoxification. The biogenesis of peroxisomes starts with the early peroxins PEX3, PEX16 and PEX19 and proceeds via several steps. The import of membrane proteins into peroxisomes needs PEX19 for recognition, targeting and insertion via docking at PEX3. Matrix proteins in the cytosol are recognized by peroxisomal targeting signals (PTS) and transported to the docking complex at the peroxisomal membrane. Peroxisomes' deficiencies lead to severe and often fatal inherited peroxisomal disorders (PD). PDs are usually classified in two groups. The first group is disorders of peroxisome biogenesis which include Zellweger syndrome, and the second group is single peroxisomal enzyme deficiencies.
